Glycolysis in Syntrophus aciditrophicus SB

Genome GCF_000013405.1 (Thermodesulfobacteriota); 11 of 18 orthologous groups present.

- Glk, Glucokinase (COG0837; EC 2.7.1.2): SYN_RS03635 (WP_011416674.1, 337 aa)
- Pgi, Glucose-6-phosphate isomerase (COG0166; EC 5.3.1.9): SYN_RS03640 (WP_011416675.1, 546 aa)
- PfkA, 6-phosphofructokinase, ATP- or PPi-dependent (COG0205; EC 2.7.1.11;EC 2.7.1.90): SYN_RS03625 (WP_041584683.1, 428 aa), SYN_RS07735 (WP_041584868.1, 454 aa), SYN_RS07740 (WP_202943539.1, 368 aa)
- RbsK, 6-phosphofructokinase, ribokinase family (COG0524; EC 2.7.1.11): SYN_RS09220 (WP_011417829.1, 314 aa)
- Fba, Fructose bisphosphate aldolase, class II (COG0191; EC 4.1.2.13): SYN_RS03620 (WP_011416671.1, 341 aa), SYN_RS08580 (WP_202943543.1, 465 aa)
- GapA, Glyceraldehyde-3-phosphate dehydrogenase (COG0057; EC 1.2.1.12): SYN_RS12765 (WP_011418594.1, 332 aa)
- Pgk, 3-phosphoglycerate kinase (COG0126; EC 2.7.2.3): SYN_RS09350 (WP_011417858.1, 423 aa)
- GpmI, Phosphoglycerate mutase, BPG-independent (COG0696; EC 5.4.2.12): SYN_RS09405 (WP_202943548.1, 530 aa)
- ApgM, Phosphoglycerate mutase, BPG-independent, archaeal type (COG3635; EC 5.4.2.12): SYN_RS00635 (WP_011416047.1, 433 aa), SYN_RS07715 (WP_011417518.1, 409 aa), SYN_RS12495 (WP_011418537.1, 402 aa)
- Eno, Enolase (COG0148; EC 4.2.1.11): SYN_RS03185 (WP_011416581.1, 428 aa)
- PykF, Pyruvate kinase (COG0469; EC 2.7.1.40): SYN_RS03630 (WP_011416673.1, 475 aa)
Not found in this genome: Hxk (COG5026), OxdD (COG2140), Pfk2 (COG4809), Fba1 (COG3588), FbaB (COG1830), TpiA (COG0149), GpmA (COG0588)
